GMP biosynthesis in Pontibacter oryzae

Class: Purine metabolism. Proteins placed by automatic annotation (unreviewed entries).

Sub-pathway: GMP from XMP (L-Gln route)
Step 1 of 1: GMP synthase (glutamine-hydrolyzing) (EC 6.3.5.2). Genes: guaA (D1627_08270, A0A399SJP3)
  XMP + L-glutamine + ATP + H2O = GMP + L-glutamate + AMP + diphosphate + 2 H(+) [RHEA:11680]
